superpathway of L-asparagine biosynthesis

Organism: Citrus sinensis
Source: SweetorangeCyc enzyme list, placed on PMN pathways by enzyme name (computationally predicted pathway/genome database)
The source copy stores no step order; order and directions below are inferred from shared metabolites.

Reaction steps:
[L-asparagine biosynthesis II]
1. ATP + L-aspartate + ammonium => diphosphate + AMP + L-asparagine + H+ (EC 6.3.1.1; ASNSYNA-RXN)
   enzyme: asparagine synthetase, encoded by ORANGE1.1G046287M.G, ORANGE1.1G012773M.G, ORANGE1.1G037758M.G, ORANGE1.1G007799M.G, ORANGE1.1G015804M.G
[L-asparagine biosynthesis I]
2. ATP + L-aspartate + L-glutamine + H2O => AMP + diphosphate + L-asparagine + L-glutamate + H+ (EC 6.3.5.4; ASNSYNB-RXN)
   enzyme: L-aspartate:L-glutamine amido-ligase (AMP-forming), encoded by ORANGE1.1G046287M.G, ORANGE1.1G012773M.G, ORANGE1.1G037758M.G, ORANGE1.1G007799M.G, ORANGE1.1G015804M.G

Genes (5): ORANGE1.1G046287M.G, ORANGE1.1G012773M.G, ORANGE1.1G037758M.G, ORANGE1.1G007799M.G, ORANGE1.1G015804M.G

Identifier: PWY0-1325
Pathway class: L-asparagine Biosynthesis
Sub-pathways: L-asparagine biosynthesis II; L-asparagine biosynthesis I
Evidence in the reference record: computational

Summary (from the reference record of this pathway):
L-asparagine is synthesized in Escherichia coli from L-aspartate by either of two reactions, utilizing either L-glutamine or ammonia as the amino group donor. Both reactions are ATP driven and yield AMP and pyrophosphate.

The first reaction is catalyzed only by asparagine synthetase B, while the second reaction is catalyzed by both asparagine synthetase A and asparagine synthetase B,

Null mutations in both encoding genes, asnA and asnB, result in asparagine auxotrophy, as does a null mutation only in asnB under conditions of ammonia-limited growth. A null mutation only in asnA has no observable phenotype.

The only known role of asparagine in the metabolism of Escherichia coli is as a constituent of protein.

Review: Reitzer, L. (2004) "Biosynthesis of Glutamate, Aspartate, Asparagine, L-Alanine, and D-Alanine." EcoSal 3.6.1.3 [ECOSAL].
